Chemical carcinogenesis - receptor activation - Phyllostomus hastatus (greater spear-nosed bat)
KEGG pathway phas05207
Organism: Phyllostomus hastatus (greater spear-nosed bat) (Eukaryotes > Animals > Mammals > Chiroptera)
Projected from a reference pathway through KEGG orthologs, so not all of it need apply to this organism.
Class: Human Diseases > Cancer: overview

Carcinogenesis is a multistage process that consists of initiation, promotion, and progression stages. Chemicals or environmental factors may act at any of these stages to induce and/or enhance the carcinogenic process. Based on their mode-of-action, carcinogens can be classified as genotoxic or non-genotoxic. Genotoxic agent begins their action at the deoxyribonucleic acid (DNA) level, causing DNA damage through several mechanisms. Non-genotoxic carcinogens are chemicals that cause the development of tumors through multiple non-genotoxic events and epigenetic alterations without direct interaction with DNA. One non-genotoxic mechanism involves receptor activation. Biological mechanisms involving receptor activation fall into two broad categories: (i) those that involve cell surface receptors and some intracellular receptors that activate signal transduction pathways, resulting in biological responses, including gene transcription, and (ii) those that involve intracellular receptors that translocate into the nucleus and act as transcription factors regulating gene expression. Both classes of receptors can be involved in mechanisms of carcinogenesis.

## Interactions and regulation (reference wiring, genes placed by orthology)
  Key: -> activation, -| inhibition, => induced expression, =| repressed expression, --- binding, -+- dissociation, ..> indirect effect, -/- lost interaction, ... state change.
  Nicotine -> CHRNA7; CHRNA4/CHRNB2; CHRNA3/CHRNB4; CHRNA3/CHRNB2
  CHRNA4/CHRNB2 -> JAK2
  JAK2 -> STAT3
  STAT3 => IKBKE; CCND1
  CHRNA7 -> ARRB1/ARRB2; JAK2
  ARRB1/ARRB2 -> SRC
  SRC -> RAF1
  RAF1 -> RB1
  RB1 -/- E2F1
  E2F1 => BIRC5/123826954 [BIRC5]; XIAP; CDC6; CDC25A
  4-(N-Nitrosomethylamino)-1-(3-pyridyl)-1-butanone -> CHRNA7; CHRNA4/CHRNB2; CHRNA3/CHRNB4; CHRNA3/CHRNB2
  N'-Nitrosonornicotine -> CHRNA7; CHRNA4/CHRNB2; CHRNA3/CHRNB4; CHRNA3/CHRNB2
  Calcium cation -> PIK3CA group (PIK3CA, PIK3CB, PIK3CD, PIK3R1, PIK3R2, 123832298 [PIK3R1_2_3]); HRAS/KRAS/NRAS
  PIK3CA group -> Phosphatidylinositol-3,4,5-trisphosphate
  Phosphatidylinositol-3,4,5-trisphosphate -> AKT1/AKT2/AKT3
  AKT1/AKT2/AKT3 -> MTOR; NFKB1/RELA; BIRC5/123826954 [BIRC5]
  HRAS/KRAS/NRAS -> RAF1
  RAF1 -> MAP2K1/MAP2K2 (phosphorylation)
  MAP2K1/MAP2K2 -> MAPK1/MAPK3 (phosphorylation)
  MAPK1/MAPK3 -> FOS; JUN; MYC; BCL2
  Serotonin -> PRKCA/PRKCB/PRKCG (indirect effect)
  PRKCA/PRKCB/PRKCG -> RAF1
  Bombesin -> PRKCA/PRKCB/PRKCG (indirect effect)
  L-Adrenaline -> ADRB1/ADRB2/ADRB3
  ADRB1/ADRB2/ADRB3 -> GNAS/123815116 [GNAS]; GNAI3/GNAI1/GNAI2
  GNAI3/GNAI1/GNAI2 -> PIK3CA group
  AKT1/AKT2/AKT3 -| BAD (phosphorylation)
  GNAS/123815116 [GNAS] -> ADCY1 group (ADCY1, ADCY2, ADCY3, ADCY4, ADCY5, ADCY6, ADCY7, ADCY8, ADCY9)
  ADCY1 group -> 3',5'-Cyclic AMP
  3',5'-Cyclic AMP -> PRKACB/PRKACA
  PRKACB/PRKACA -> CREB1 group (CREB1, ATF2, ATF4, CREB3L4, CREB3L1, CREB3L3, CREB3, CREB3L2, CREB5, ATF6B) (phosphorylation)
  L-Noradrenaline -> ADRB1/ADRB2/ADRB3
  Nicotine -> ADRB1/ADRB2/ADRB3; CHRNA9
  CHRNA9 -> PIK3CA group
  PIK3CA group -> RPS6KA2 group (RPS6KA2, RPS6KA6, RPS6KA3, RPS6KA1)
  AKT1/AKT2/AKT3 -> ESR1/ESR2 (phosphorylation)
  RPS6KA2 group -> ESR1/ESR2
  4-(N-Nitrosomethylamino)-1-(3-pyridyl)-1-butanone -> ADRB1/ADRB2/ADRB3; CHRNA9
  Bisphenol A -> ESR1/ESR2
  ESR1/ESR2 -> SRC
  SRC -> HRAS/KRAS/NRAS
  MAPK1/MAPK3 -> ESR1/ESR2 (phosphorylation)
  Estradiol-17beta -> ESR1/ESR2
  Bisphenol A -> EGFR
  EGFR -> GRB2
  GRB2 -> SOS2/SOS1
  SOS2/SOS1 -> HRAS/KRAS/NRAS
  the complex of VDR/FOS/JUN + ESR1/ESR2 => CHRNA9; CCND3
  Arsenite/Sodium arsenite -> EGFR
  EGFR -> PIK3CA group
  AKT1/AKT2/AKT3 -> MTOR (indirect effect)
  MTOR -| EIF4EBP1 (phosphorylation)
  MTOR -> RPS6KB1/RPS6KB2 (phosphorylation)
  Progesterone -> PAQR7/PAQR8/PAQR5; PGR; AR
  PAQR7/PAQR8/PAQR5 -> PIK3CA group
  Medroxyprogesterone acetate -> PAQR7/PAQR8/PAQR5; the complex of PGR + SRC; PGR; AR
  the complex of PGR + SRC -> PIK3CA group; GRB2
  PGR => CCND1; TNFSF11; STAT5B/123817091 [STAT5A]; BCL6; KLF5; KLF4; WNT1; NOTCH2; JAG1
  ESR1/ESR2 => EGF; FGF20 group (FGF20, FGF7, FGF18, FGF6, FGF22, FGF10, FGF9, FGF16, FGF17, FGF8, FGF3, FGF4, FGF5); DLL4/DLL1/DLL3
  2,3,7,8-Tetrachlorodibenzodioxin -> AHR
  Benzo[a]pyrene -> AHR
  Hexachlorobenzene -> AHR
  3,3',4,4',5-Pentachlorobiphenyl -> AHR
  DDT -> NR1I3
  the complex of AHR + ARNT => 123825280 [CYP1A1]; 123811584 [CYP1B1]; EPHX1 group (EPHX1, EPHX2, EPHX3, EPHX4); GSTM3 group (GSTM3, GSTT2B, MGST1, MGST2, MGST3, GSTO1, GSTO2, 123804655 [GST], 123804656 [GST], 123804657 [GST], 123806592 [GST], 123806631 [GST], 123806632 [GST], 123821553 [GST], 123821555 [GST], 123821655 [GST], 123822219 [GST], 123822240 [GST]); 123815720 [UGT] group (123815720 [UGT], 123815848 [UGT], 123815856 [UGT], 123815858 [UGT], 123815894 [UGT], 123823186 [UGT], 123823188 [UGT]); 123823834 [CYP2B]
  Bis(2-ethylhexyl)phthalate -> PPARA
  Di(2-ethylhexyl) adipate -> PPARA
  Nafenopin -> PPARA
  Clofibrate -> PPARA
  Phenobarbital -> NR1I3
  Gemfibrozil -> PPARA
  Trichloroacetate -> PPARA
  the complex of NR1I3 + RXRA/RXRB/RXRG => 123823834 [CYP2B]; 123825280 [CYP1A1]/123825158 [CYP1A2]
  PPARA --- RXRA/RXRB/RXRG

## Genes
  123815720: UDP-glucuronosyltransferase 2A3-like isoform X1 [K00699; EC 2.4.1.17]
  123815848: UDP-glucuronosyltransferase 2B31-like isoform X1 [K00699; EC 2.4.1.17]
  123815856: UDP-glucuronosyltransferase 2B31-like isoform X1 [K00699; EC 2.4.1.17]
  123815858: UDP-glucuronosyltransferase 2B31-like [K00699; EC 2.4.1.17]
  123815894: UDP-glucuronosyltransferase 2A3 isoform X1 [K00699; EC 2.4.1.17]
  123823186: UDP-glucuronosyltransferase 1-2-like isoform X1 [K00699; EC 2.4.1.17]
  123823188: LOW QUALITY PROTEIN: UDP-glucuronosyltransferase 1A10-like [K00699; EC 2.4.1.17]
  GSTM3 (123804393): glutathione S-transferase Mu 3 [K00799; EC 2.5.1.18]
  123804655: glutathione S-transferase Mu 1-like [K00799; EC 2.5.1.18]
  123804656: glutathione S-transferase Mu 1-like [K00799; EC 2.5.1.18]
  123804657: glutathione S-transferase Mu 1 [K00799; EC 2.5.1.18]
  123806592: glutathione S-transferase theta-1 isoform X1 [K00799; EC 2.5.1.18]
  GSTT2B (123806593): glutathione S-transferase theta-2B [K00799; EC 2.5.1.18]
  123806631: glutathione S-transferase theta-4-like [K00799; EC 2.5.1.18]
  123806632: glutathione S-transferase theta-3-like [K00799; EC 2.5.1.18]
  MGST1 (123812727): microsomal glutathione S-transferase 1 isoform X1 [K00799; EC 2.5.1.18]
  MGST2 (123813976): microsomal glutathione S-transferase 2 [K00799; EC 2.5.1.18]
  MGST3 (123818445): microsomal glutathione S-transferase 3 [K00799; EC 2.5.1.18]
  123821553: glutathione S-transferase A4 [K00799; EC 2.5.1.18]
  123821555: glutathione S-transferase alpha-4-like [K00799; EC 2.5.1.18]
  123821655: glutathione S-transferase A2-like [K00799; EC 2.5.1.18]
  123822219: glutathione S-transferase A2 [K00799; EC 2.5.1.18]
  123822240: glutathione S-transferase A2-like [K00799; EC 2.5.1.18]
  GSTO1 (123828837): glutathione S-transferase omega-1 [K00799; EC 2.5.1.18]
  GSTO2 (123828876): glutathione S-transferase omega-2 [K00799; EC 2.5.1.18]
  PIK3CA (123826750): phosphatidylinositol 4,5-bisphosphate 3-kinase catalytic subunit alpha isoform [K00922; EC 2.7.1.153]
  PIK3CB (123830565): phosphatidylinositol 4,5-bisphosphate 3-kinase catalytic subunit beta isoform isoform X1 [K00922; EC 2.7.1.153]
  PIK3CD (123831922): phosphatidylinositol 4,5-bisphosphate 3-kinase catalytic subunit delta isoform isoform X1 [K00922; EC 2.7.1.153]
  EPHX1 (123832837): microsomal epoxide hydrolase [K01253; EC 3.3.2.9]
  BAD (123829336): bcl2-associated agonist of cell death [K02158]
  BCL2 (123826047): apoptosis regulator Bcl-2 [K02161]
  CDC6 (123817391): cell division control protein 6 homolog isoform X1 [K02213]
  NFKB1 (123806785): nuclear factor NF-kappa-B p105 subunit isoform X1 [K02580]
  PIK3R1 (123824527): phosphatidylinositol 3-kinase regulatory subunit alpha isoform X1 [K02649]
  PIK3R2 (123828291): phosphatidylinositol 3-kinase regulatory subunit beta [K02649]
  123832298: phosphatidylinositol 3-kinase regulatory subunit gamma isoform X1 [K02649]
  PRKCA (123817558): protein kinase C alpha type [K02677; EC 2.7.11.13]
  HRAS (123807317): GTPase HRas isoform X1 [K02833]
  SOS2 (123807983): son of sevenless homolog 2 isoform X1 [K03099]
  SOS1 (123811120): son of sevenless homolog 1 isoform X1 [K03099]
  WNT1 (123812722): proto-oncogene Wnt-1 [K03209]
  HSP90AA1 (123808632): heat shock protein HSP 90-alpha [K04079]
  HSP90AB1 (123821362): heat shock protein HSP 90-beta [K04079]
  ADRB1 (123829013): beta-1 adrenergic receptor [K04141]
  ADRB2 (123807056): beta-2 adrenergic receptor isoform X1 [K04142]
  ADRB3 (123807535): beta-3 adrenergic receptor isoform X1 [K04143]
  CACNA1A (123828203): voltage-dependent P/Q-type calcium channel subunit alpha-1A [K04344]
  PRKACB (123816440): cAMP-dependent protein kinase catalytic subunit beta isoform X1 [K04345; EC 2.7.11.11]
  PRKACA (123828245): cAMP-dependent protein kinase catalytic subunit alpha [K04345; EC 2.7.11.11]
  EGF (123806865): pro-epidermal growth factor isoform X1 [K04357]
  FGF20 (123807646): fibroblast growth factor 20 [K04358]
  FGF7 (123808069): fibroblast growth factor 7 [K04358]
  FGF18 (123810976): fibroblast growth factor 18 [K04358]
  FGF6 (123813510): fibroblast growth factor 6 [K04358]
  FGF22 (123813920): LOW QUALITY PROTEIN: fibroblast growth factor 22 [K04358]
  FGF10 (123819554): fibroblast growth factor 10 [K04358]
  FGF9 (123822789): fibroblast growth factor 9 [K04358]
  FGF16 (123824352): fibroblast growth factor 16 [K04358]
  FGF17 (123828462): fibroblast growth factor 17 isoform X1 [K04358]
  FGF8 (123828974): fibroblast growth factor 8 isoform X1 [K04358]
  FGF3 (123829212): fibroblast growth factor 3 [K04358]
  FGF4 (123829593): fibroblast growth factor 4 [K04358]
  FGF5 (123831289): fibroblast growth factor 5 [K04358]
  EGFR (123811124): epidermal growth factor receptor isoform X1 [K04361; EC 2.7.10.1]
  GRB2 (123817350): growth factor receptor-bound protein 2 [K04364]
  RAF1 (123814364): RAF proto-oncogene serine/threonine-protein kinase isoform X1 [K04366; EC 2.7.11.1]
  MAP2K1 (123808110): dual specificity mitogen-activated protein kinase kinase 1 isoform X1 [K04368; EC 2.7.12.2]
  MAP2K2 (123813640): dual specificity mitogen-activated protein kinase kinase 2 [K04369; EC 2.7.12.2]
  MAPK1 (123806569): mitogen-activated protein kinase 1 [K04371; EC 2.7.11.24]
  MAPK3 (123825523): mitogen-activated protein kinase 3 [K04371; EC 2.7.11.24]
  RPS6KA2 (123821447): ribosomal protein S6 kinase alpha-2 isoform X1 [K04373; EC 2.7.11.1]
  RPS6KA6 (123824309): ribosomal protein S6 kinase alpha-6 isoform X1 [K04373; EC 2.7.11.1]
  RPS6KA3 (123829882): ribosomal protein S6 kinase alpha-3 isoform X1 [K04373; EC 2.7.11.1]
  RPS6KA1 (123831786): ribosomal protein S6 kinase alpha-1 isoform X1 [K04373; EC 2.7.11.1]
  ATF4 (123816126): cyclic AMP-dependent transcription factor ATF-4 [K04374]
  MYC (123833339): myc proto-oncogene protein [K04377]
  FOS (123808226): proto-oncogene c-Fos [K04379]
  ARRB1 (123805290): beta-arrestin-1 isoform X1 [K04439]
  ARRB2 (123809193): beta-arrestin-2 [K04439]
  JAK2 (123819931): tyrosine-protein kinase JAK2 isoform X1 [K04447; EC 2.7.10.2]
  JUN (123831409): transcription factor AP-1 [K04448]
  ATF2 (123808666): cyclic AMP-dependent transcription factor ATF-2 isoform X1 [K04450]
  AKT1 (123808608): RAC-alpha serine/threonine-protein kinase [K04456; EC 2.7.11.1]
  AKT2 (123823743): RAC-beta serine/threonine-protein kinase [K04456; EC 2.7.11.1]
  AKT3 (123832297): RAC-gamma serine/threonine-protein kinase [K04456; EC 2.7.11.1]
  CCND1 (123829562): G1/S-specific cyclin-D1 [K04503]
  GNAI3 (123804401): guanine nucleotide-binding protein G(i) subunit alpha-3 [K04630]
  GNAI1 (123811789): guanine nucleotide-binding protein G(i) subunit alpha-1 [K04630]
  GNAI2 (123830671): guanine nucleotide-binding protein G(i) subunit alpha-2 [K04630]
  123815116: guanine nucleotide-binding protein G(s) subunit alpha [K04632]
  GNAS (123815292): guanine nucleotide-binding protein G(s) subunit alpha isoforms XLas isoform X1 [K04632]
  RPS6KB1 (123817599): ribosomal protein S6 kinase beta-1 isoform X1 [K04688; EC 2.7.11.1]
  RPS6KB2 (123829298): ribosomal protein S6 kinase beta-2 isoform X1 [K04688; EC 2.7.11.1]
  STAT3 (123816770): signal transducer and activator of transcription 3 isoform X1 [K04692]
  XIAP (123827723): E3 ubiquitin-protein ligase XIAP [K04725; EC 2.3.2.27]
  RELA (123829518): transcription factor p65 [K04735]
  CHRNA3 (123809770): neuronal acetylcholine receptor subunit alpha-3 [K04805]
  CHRNA4 (123814960): neuronal acetylcholine receptor subunit alpha-4 [K04806]
  CHRNA7 (123809715): neuronal acetylcholine receptor subunit alpha-7 [K04809]
  CHRNA9 (123815911): neuronal acetylcholine receptor subunit alpha-9 [K04810]
  CHRNB2 (123804364): neuronal acetylcholine receptor subunit beta-2 isoform X1 [K04813]
  CHRNB4 (123809716): neuronal acetylcholine receptor subunit beta-4 [K04815]
  CACNA1B (123823376): voltage-dependent N-type calcium channel subunit alpha-1B isoform X1 [K04849]
  CACNA1C (123813423): voltage-dependent L-type calcium channel subunit alpha-1C [K04850]
  CACNA1D (123814577): voltage-dependent L-type calcium channel subunit alpha-1D isoform X1 [K04851]
  CACNA1F (123832713): voltage-dependent L-type calcium channel subunit alpha-1F [K04853]
  CACNA1S (123832334): voltage-dependent L-type calcium channel subunit alpha-1S isoform X1 [K04857]
  VEGFA (123821417): vascular endothelial growth factor A [K05448]
  TNFSF11 (123818869): tumor necrosis factor ligand superfamily member 11 [K05473]
  SRC (123814829): proto-oncogene tyrosine-protein kinase Src isoform X1 [K05704; EC 2.7.10.2]
  CREB1 (123828120): cyclic AMP-responsive element-binding protein 1 isoform X1 [K05870]
  DLL4 (123808933): delta [K06051]
  DLL1 (123822195): delta [K06051]
  DLL3 (123823872): delta [K06051]
  JAG1 (123814877): jagged-1 [K06052]
  RB1 (123818741): retinoblastoma-associated protein [K06618]
  CDC25A (123830798): M-phase inducer phosphatase 1 isoform X1 [K06645; EC 3.1.3.48]
  MTOR (123831556): serine/threonine-protein kinase mTOR [K07203; EC 2.7.11.1]
  EIF4EBP1 (123807542): eukaryotic translation initiation factor 4E-binding protein 1 [K07205]
  IKBKE (123820660): inhibitor of nuclear factor kappa-B kinase subunit epsilon isoform X1 [K07211; EC 2.7.11.10]
  PPARA (123816169): peroxisome proliferator-activated receptor alpha isoform X1 [K07294]
  123825280: cytochrome P450 family 1 subfamily A1 [K07408; EC 1.14.14.1]
  123825158: cytochrome P450 family 1 subfamily A2 [K07409; EC 1.14.14.1]
  123811584: cytochrome P450 family 1 subfamily B1 [K07410; EC 1.14.14.1]
  123823834: cytochrome P450 family 2 subfamily B [K07412; EC 1.14.14.1]
  KRAS (123812406): GTPase KRas isoform X1 [K07827]
  NRAS (123804414): GTPase NRas [K07828]
  ADCY1 (123811468): adenylate cyclase type 1 isoform X1 [K08041; EC 4.6.1.1]
  ADCY2 (123824963): adenylate cyclase type 2 [K08042; EC 4.6.1.1]
  ADCY3 (123822448): adenylate cyclase type 3 isoform X1 [K08043; EC 4.6.1.1]
  ADCY4 (123820487): adenylate cyclase type 4 isoform X1 [K08044; EC 4.6.1.1]
  ADCY5 (123826843): adenylate cyclase type 5 isoform X1 [K08045; EC 4.6.1.1]
  ADCY6 (123812947): adenylate cyclase type 6 [K08046; EC 4.6.1.1]
  ADCY7 (123805699): adenylate cyclase type 7 isoform X1 [K08047; EC 4.6.1.1]
  ADCY8 (123833093): adenylate cyclase type 8 [K08048; EC 4.6.1.1]
  ADCY9 (123807136): adenylate cyclase type 9 [K08049; EC 4.6.1.1]
  RXRA (123823408): retinoic acid receptor RXR-alpha isoform X1 [K08524]
  RXRB (123815812): retinoic acid receptor RXR-beta isoform X1 [K08525]
  RXRG (123818443): retinoic acid receptor RXR-gamma isoform X1 [K08526]
  VDR (123813049): vitamin D3 receptor [K08539]
  NR1I3 (123818294): LOW QUALITY PROTEIN: nuclear receptor subfamily 1 group I member 3 [K08541]
  ESR1 (123821760): estrogen receptor isoform X1 [K08550]
  ESR2 (123808514): estrogen receptor beta [K08551]
  PGR (123805458): progesterone receptor [K08556]
  AR (123824291): androgen receptor [K08557]
  EPHX2 (123813726): bifunctional epoxide hydrolase 2 isoform X1 [K08726; EC 3.3.2.10, 3.1.3.76]
  BIRC5 (123816756): baculoviral IAP repeat-containing protein 5 [K08731]
  123826954: baculoviral IAP repeat-containing protein 5-like [K08731]
  CREB5 (123811809): cyclic AMP-responsive element-binding protein 5 isoform X1 [K09047]
  CREB3L4 (123804840): cyclic AMP-responsive element-binding protein 3-like protein 4 [K09048]
  CREB3L1 (123810038): cyclic AMP-responsive element-binding protein 3-like protein 1 isoform X1 [K09048]
  CREB3L3 (123813639): cyclic AMP-responsive element-binding protein 3-like protein 3 isoform X1 [K09048]
  CREB3 (123819667): cyclic AMP-responsive element-binding protein 3 isoform X1 [K09048]
  CREB3L2 (123829665): cyclic AMP-responsive element-binding protein 3-like protein 2 isoform X1 [K09048]
  ATF6B (123810486): cyclic AMP-dependent transcription factor ATF-6 beta isoform X1 [K09049]
  AHR (123811433): aryl hydrocarbon receptor [K09093]
  ARNT (123804442): aryl hydrocarbon receptor nuclear translocator isoform X1 [K09097]
  KLF5 (123818808): Krueppel-like factor 5 [K09206]
  HSP90B1 (123810694): endoplasmin [K09487]
  CCND3 (123821479): G1/S-specific cyclin-D3 isoform X1 [K10152]
  123817091: LOW QUALITY PROTEIN: signal transducer and activator of transcription 5A-like [K11223]
  STAT5B (123816875): signal transducer and activator of transcription 5B isoform X1 [K11224]
  KPNB1 (123816775): importin subunit beta-1 [K14293]
  KPNA5 (123822133): importin subunit alpha-6 isoform X1 [K15042]
  KPNA6 (123831603): importin subunit alpha-7 isoform X1 [K15042]
  123813048: importin subunit alpha-8-like [K15043]
  KPNA2 (123817109): importin subunit alpha-1 [K15043]
  BCL6 (123826766): B-cell lymphoma 6 protein [K15618]
  PTGES3 (123812894): prostaglandin E synthase 3 [K15730; EC 5.3.99.3]
  E2F1 (123815031): transcription factor E2F1 [K17454]
  AIPL1 (123809329): AH receptor-interacting protein [K17767]
  AIP (123829378): AH receptor-interacting protein [K17767]
  KLF4 (123820175): Krueppel-like factor 4 isoform X1 [K17846]
  FGF2 (123813667): fibroblast growth factor 2 [K18497]
  PRKCB (123825494): protein kinase C beta type isoform X1 [K19662; EC 2.7.11.13]
  PRKCG (123824140): protein kinase C gamma type [K19663; EC 2.7.11.13]
  NOTCH2 (123804843): Notch 2 [K20994]
  EPHX3 (123828373): epoxide hydrolase 3 [K22368; EC 3.3.2.10]
  EPHX4 (123824029): epoxide hydrolase 4 [K22369; EC 3.3.-.-]
  KPNA3 (123807578): importin subunit alpha-4/3 [K23583]
  KPNA4 (123826969): importin subunit alpha-4/3 [K23583]
  KPNA1 (123826847): importin subunit alpha-5 [K23940]
  PAQR7 (123831722): membrane progestin receptor alpha [K25039]
  PAQR8 (123821931): membrane progestin receptor beta [K25040]
  PAQR5 (123808722): membrane progestin receptor gamma [K25041]
